One subsystem of EMBL GEMs Arthrobacter enclensis NIO 1008, a genome-scale metabolic model of Arthrobacter enclensis NIO 1008: 20 reactions and 28 genes.
The model file names no subsystems; reactions are grouped by the subsystem or pathway that their identifiers have in BiGG, VMH, KEGG or MetaCyc, so a group may be only a fragment of its pathway.

- D-Erythrose 4-phosphate + H2O + Phosphoenolpyruvate -> 2-Dehydro-3-deoxy-D-arabino-heptonate 7-phosphate + Phosphate in the cytosol. 3-deoxy-D-arabino-heptulosonate 7-phosphate synthetase (EC 2.5.1.54), encoded by WP_058266204.1 or WP_058267031.1.
- 2-Dehydro-3-deoxy-D-arabino-heptonate 7-phosphate -> 3-Dehydroquinate + Phosphate in the cytosol. 3-dehydroquinate synthase (EC 4.2.3.4), encoded by WP_058267417.1.
- 3-Dehydroquinate -> 3-Dehydroshikimate + H2O in the cytosol. 3-dehydroquinate dehydratase, irreversible (EC 4.2.1.10), encoded by WP_058266913.1.
- 3-Dehydroshikimate + H+ + Nicotinamide adenine dinucleotide phosphate - reduced <-> Nicotinamide adenine dinucleotide phosphate + Shikimate in the cytosol. Shikimate dehydrogenase (EC 1.1.1.282), encoded by WP_058266570.1 or WP_058267622.1 or WP_058269267.1.
- ATP + Shikimate -> ADP + H+ + Shikimate 5-phosphate in the cytosol. Shikimate kinase (EC 2.7.1.71), encoded by WP_058267621.1.
- Phosphoenolpyruvate + Shikimate 5-phosphate <-> 5-O-(1-Carboxyvinyl)-3-phosphoshikimate + Phosphate in the cytosol. 3-phosphoshikimate 1-carboxyvinyltransferase (EC 2.5.1.19), encoded by WP_058266752.1 or WP_058267014.1.
- 5-O-(1-Carboxyvinyl)-3-phosphoshikimate -> Chorismate + Phosphate in the cytosol. Chorismate synthase (EC 4.2.3.5), encoded by WP_058267418.1.
- Chorismate + L-Glutamine -> Anthranilate + L-Glutamate + H+ + Pyruvate in the cytosol. Anthranilate synthase (EC 4.1.3.27), encoded by WP_058267140.1.
- Anthranilate + 5-Phospho-alpha-D-ribose 1-diphosphate -> Diphosphate + N-(5-Phospho-D-ribosyl)anthranilate in the cytosol. Anthranilate phosphoribosyltransferase (EC 2.4.2.18), encoded by WP_058267358.1.
- N-(5-Phospho-D-ribosyl)anthranilate -> 1-(2-Carboxyphenylamino)-1-deoxy-D-ribulose 5-phosphate in the cytosol. Phosphoribosylanthranilate isomerase (irreversible) (EC 5.3.1.24), encoded by WP_058267852.1 or WP_058269186.1.
- 1-(2-Carboxyphenylamino)-1-deoxy-D-ribulose 5-phosphate + H+ -> C'-(3-Indolyl)-glycerol 3-phosphate + CO2 + H2O in the cytosol. Indole-3-glycerol-phosphate synthase (EC 4.1.1.48), encoded by WP_058267143.1.
- C'-(3-Indolyl)-glycerol 3-phosphate + L-Serine -> Glyceraldehyde 3-phosphate + H2O + L-Tryptophan in the cytosol. Tryptophan synthase (indoleglycerol phosphate) (EC 4.2.1.20), encoded by WP_058267144.1 and WP_058267596.1.
- C'-(3-Indolyl)-glycerol 3-phosphate -> Glyceraldehyde 3-phosphate + Indole in the cytosol. Tryptophan synthase (indoleglycerol phosphate) (EC 4.2.1.20), encoded by WP_058267144.1 and WP_058267596.1.
- Indole + L-Serine -> H2O + L-Tryptophan in the cytosol. Tryptophan synthase (indole) (EC 4.2.1.20), encoded by WP_058267144.1 and WP_058267596.1.
- 2-Oxoglutarate + L-Phenylalanine <-> L-Glutamate + Phenylpyruvate in the cytosol. Phenylalanine transaminase (EC 2.6.1.9), encoded by WP_058266379.1 or WP_058266490.1 or WP_058266622.1 or WP_058267214.1 or WP_058268165.1 or WP_058269153.1 or WP_058269305.1.
- 2-Oxoglutarate + L-Tyrosine <-> 3-(4-Hydroxyphenyl)pyruvate + L-Glutamate in the cytosol. Tyrosine transaminase (EC 2.6.1.1, 2.6.1.5, 2.6.1.57), encoded by WP_058266379.1 or WP_058266490.1 or WP_058266622.1 or WP_058268165.1 or WP_058269153.1.
- Chorismate -> Prephenate in the cytosol. Chorismate mutase (EC 5.4.99.5), encoded by WP_058266696.1.
- Nicotinamide adenine dinucleotide + Prephenate -> 3-(4-Hydroxyphenyl)pyruvate + CO2 + Nicotinamide adenine dinucleotide - reduced in the cytosol. Prephenate dehydrogenase (EC 1.3.1.12), encoded by WP_058266696.1 or WP_058267014.1.
- H+ + Prephenate -> CO2 + H2O + Phenylpyruvate in the cytosol. Prephenate dehydratase (EC 4.2.1.91), encoded by WP_058266696.1 or WP_058267958.1 or WP_074446960.1.
- Nicotinamide adenine dinucleotide + Quinate <-> 3-Dehydroquinate + 2 H+ + Nicotinamide adenine dinucleotide - reduced in the cytosol. Quinate dehydrogenase (EC 1.1.1.282), encoded by WP_058269267.1.

Subsystem: Tyrosine, Tryptophan, and Phenylalanine Metabolism